Regulon: Tp5g07440 targets
Species: Thellungiella parvula
Database: PlantRegMap
Method: promoter motif matches that lie in conserved elements or pass the FunTFBS conservation filter

Targets with a functional binding site (FunTFBS) (1):
Tp5g34220

Targets with a motif in a conserved element (33):
Tp1g04590, Tp1g09420, Tp1g09900, Tp1g17470, Tp1g23620, Tp1g40980, Tp2g08500, Tp2g13180, Tp3g03350, Tp3g16220, Tp3g27580, Tp4g14890, Tp4g18280, Tp4g19380, Tp4g24870, Tp4g29840, Tp5g04870, Tp5g04880, Tp5g16450, Tp5g35260, Tp6g01840, Tp6g06560, Tp6g17800, Tp6g26210, Tp6g33140,
Tp6g33770, Tp6g36900, Tp6g36910, Tp6g39330, Tp7g20810, Tp7g26020, Tp7g29510, Tp7g29630
